XMP biosynthesis via de novo pathway in Propioniciclava tarda

Class: Purine metabolism. Proteins placed by automatic annotation (unreviewed entries).

Sub-pathway: XMP from IMP
Step 1 of 1: IMP dehydrogenase (EC 1.1.1.205). Genes: guaB (ET996_04640, A0A4Q9KMI8)
  IMP + NAD(+) + H2O = XMP + NADH + H(+) [RHEA:11708]
